Pentose phosphate pathway in Hyphomonas atlantica 22II1 22F38
Subsystem of EMBL GEMs Hyphomonas atlantica 22II1 22F38, a genome-scale metabolic model of Hyphomonas atlantica 22II1 22F38. It holds 12 reactions and 10 genes.
The model file names no subsystems; reactions are grouped by the subsystem or pathway that their identifiers have in BiGG, VMH, KEGG or MetaCyc, so a group may be only a fragment of its pathway.

reaction | equation | compartment | EC | gene rule | PMID
Sedoheptulose 1,7-bisphosphate D-glyceraldehyde-3-phosphate-lyase | Sedoheptulose 1,7-bisphosphate ⇌ Dihydroxyacetone phosphate + D-Erythrose 4-phosphate | cytosol | 4.1.2.13 | WP_035547710.1 | -
Transaldolase | Glyceraldehyde 3-phosphate + Sedoheptulose 7-phosphate ⇌ D-Erythrose 4-phosphate + D-Fructose 6-phosphate | cytosol | 2.2.1.2 | fsa | -
Transketolase | D-Erythrose 4-phosphate + D-Xylulose 5-phosphate ⇌ D-Fructose 6-phosphate + Glyceraldehyde 3-phosphate | cytosol | 2.2.1.1 | WP_035547767.1 | -
Transketolase | Alpha-D-Ribose 5-phosphate + D-Xylulose 5-phosphate ⇌ Glyceraldehyde 3-phosphate + Sedoheptulose 7-phosphate | cytosol | 2.2.1.1 | WP_035547767.1 | -
Glucose 6-phosphate dehydrogenase | D-Glucose 6-phosphate + NADP+ ⇌ 6-phospho-D-glucono-1,5-lactone + H+ + NADPH | cytosol | 1.1.1.49 | zwf | -
6-phosphogluconolactonase | 6-phospho-D-glucono-1,5-lactone + H2O → 6-Phospho-D-gluconate + H+ | cytosol | 3.1.1.31 | WP_035554982.1 | -
6-phosphogluconate dehydratase | 6-Phospho-D-gluconate → 2-Dehydro-3-deoxy-D-gluconate 6-phosphate + H2O | cytosol | 4.2.1.12 | WP_035555334.1 | -
2-dehydro-3-deoxy-phosphogluconate aldolase | 2-Dehydro-3-deoxy-D-gluconate 6-phosphate → Glyceraldehyde 3-phosphate + Pyruvate | cytosol | 4.1.2.55 | WP_035554988.1 | -
Glucose 6 phosphate isomerase | D-Glucose 6-phosphate ⇌ Beta D glucose 6 phosphate | cytosol | 5.3.1.9 | WP_035552048.1 | -
Beta-D-Glucose-6-phosphate NADP+ 1-oxoreductase | NADP+ + Beta D glucose 6 phosphate → 6-phospho-D-glucono-1,5-lactone + H+ + NADPH | cytosol | 1.1.1.49 | zwf | -
Ribose-5-phosphate isomerase | Alpha-D-Ribose 5-phosphate ⇌ D-Ribulose 5-phosphate | cytosol | 5.3.1.6 | rpiA | -
Ribulose 5-phosphate 3-epimerase | D-Ribulose 5-phosphate ⇌ D-Xylulose 5-phosphate | cytosol | 5.1.3.1 | WP_035547605.1 | -